A KEGG organism pathway
Organism: Idiomarina piscisalsi (Prokaryotes > Bacteria > other Gammaproteobacteria > Idiomarina)
Projected from a reference pathway through KEGG orthologs, so not all of it need apply to this organism.

## Reactions
- Pyruvate => (S)-2-Acetolactate. (S)-2-Acetolactate + CO2 <=> 2 Pyruvate (R00226, EC 2.2.1.6). Catalysed by acetolactate synthase I/II/III large subunit: CEW91_00170.
- 3-Methyl-2-oxobutanoic acid => L-Valine. L-Valine + 2-Oxoglutarate <=> 3-Methyl-2-oxobutanoic acid + L-Glutamate (R01214, EC 2.6.1.42). Catalysed by branched-chain amino acid aminotransferase: CEW91_04945.
- 2-Oxobutanoate => (S)-2-Aceto-2-hydroxybutanoate. Pyruvate + 2-Oxobutanoate <=> (S)-2-Aceto-2-hydroxybutanoate + CO2 (R08648, EC 2.2.1.6). Catalysed by acetolactate synthase I/II/III large subunit: CEW91_00170.
- (S)-3-Methyl-2-oxopentanoic acid => L-Isoleucine. L-Isoleucine + 2-Oxoglutarate <=> (S)-3-Methyl-2-oxopentanoic acid + L-Glutamate (R02199, EC 2.6.1.42). Catalysed by branched-chain amino acid aminotransferase: CEW91_04945.
- 3-Methyl-2-oxobutanoic acid => L-Valine. L-Valine + H2O + NAD+ <=> 3-Methyl-2-oxobutanoic acid + Ammonia + NADH + H+ (R01434, EC 1.4.1.9). Catalysed by leucine dehydrogenase: CEW91_06150.
- (S)-3-Methyl-2-oxopentanoic acid => L-Isoleucine. L-Isoleucine + NAD+ + H2O <=> (S)-3-Methyl-2-oxopentanoic acid + Ammonia + NADH + H+ (R02196, EC 1.4.1.9). Catalysed by leucine dehydrogenase: CEW91_06150.
- L-Leucine <=> 4-Methyl-2-oxopentanoate. L-Leucine + H2O + NAD+ <=> 4-Methyl-2-oxopentanoate + Ammonia + NADH + H+ (R01088, EC 1.4.1.9). Catalysed by leucine dehydrogenase: CEW91_06150.
- L-Leucine <=> 4-Methyl-2-oxopentanoate. L-Leucine + 2-Oxoglutarate <=> 4-Methyl-2-oxopentanoate + L-Glutamate (R01090, EC 2.6.1.42). Catalysed by branched-chain amino acid aminotransferase: CEW91_04945.

Name of this pathway: Valine, leucine and isoleucine biosynthesis - Idiomarina piscisalsi
KEGG pathway ipi00290
Class: Metabolism > Amino acid metabolism
